Pathway: beta-Lactam resistance - Urbifossiella limnaea
KEGG pathway uli01501
Organism: Urbifossiella limnaea (Prokaryotes > Bacteria > Planctomycetota > Urbifossiella)
Genes are placed on KEGG's reference pathway by orthology. The organism may not use every step.
Only part of this genome's gene assignments is listed here.
Class: Human Diseases > Drug resistance: antimicrobial

[Interactions and regulation (reference wiring, genes placed by orthology)]
* penP inhibits beta-Lactam antibiotics.
* beta-Lactam antibiotics inhibits the complex of mdtC_1 group (mdtC_1, bepE_2, mdtC_2, bepE_5, ttgB) + czcB_1 group (czcB_1, mdtE_2, mdtE_3, ETAA1_56880 [acrA]).

[Genes]
* czcB_1 (ETAA1_03890): membrane fusion protein, multidrug efflux system [K03585]
* mdtE_2 (ETAA1_56420): membrane fusion protein, multidrug efflux system [K03585]
* mdtE_3 (ETAA1_56820): membrane fusion protein, multidrug efflux system [K03585]
* ETAA1_56880: membrane fusion protein, multidrug efflux system [K03585]
* penP (ETAA1_31270): Beta-lactamase precursor [K17836; EC 3.5.2.6]
* mdtC_1 (ETAA1_03900): multidrug efflux pump [K18138]
* bepE_2 (ETAA1_23690): multidrug efflux pump [K18138]
* mdtC_2 (ETAA1_56430): multidrug efflux pump [K18138]
* bepE_5 (ETAA1_56830): multidrug efflux pump [K18138]
* ttgB (ETAA1_56870): multidrug efflux pump [K18138]
